Folate biosynthesis - Muscardinus avellanarius (hazel dormouse)
KEGG pathway mave00790
Organism: Muscardinus avellanarius (hazel dormouse)
Projected from a reference pathway through KEGG orthologs, so not all of it need apply to this organism.
Only part of this genome's gene assignments is listed here.
Class: Metabolism > Metabolism of cofactors and vitamins

Reactions
- Dihydrofolate <=> Tetrahydrofolate. Tetrahydrofolate + NAD+ <=> Dihydrofolate + NADH + H+ (R00936, EC 1.5.1.3). Catalysed by dihydrofolate reductase: DHFR (308274136).
- Dihydrofolate <=> Tetrahydrofolate. Tetrahydrofolate + NADP+ <=> Dihydrofolate + NADPH + H+ (R00939, EC 1.5.1.3). Catalysed by dihydrofolate reductase: DHFR.
- 6-Pyruvoyltetrahydropterin => Tetrahydrobiopterin. Tetrahydrobiopterin + 2 NADP+ <=> 6-Pyruvoyltetrahydropterin + 2 NADPH + 2 H+ (R08208, EC 1.1.1.153). Catalysed by sepiapterin reductase: SPR (308274366).
- Precursor Z => Molybdopterin. Precursor Z + 2 Thiocarboxy-[sulfur-carrier protein] <=> Molybdopterin + 2 Sulfur-carrier protein (R09395, EC 2.8.1.12). Catalysed by molybdopterin synthase catalytic subunit: MOCS2 (308264127).
- Dihydrofolate <=> Folate. Dihydrofolate + NAD+ <=> Folate + NADH + H+ (R02235, EC 1.5.1.3). Catalysed by dihydrofolate reductase: DHFR.
- Folate => Tetrahydrofolate. Tetrahydrofolate + 2 NAD+ <=> Folate + 2 NADH + 2 H+ (R00937, EC 1.5.1.3). Catalysed by dihydrofolate reductase: DHFR.
- Folate => Tetrahydrofolate. Tetrahydrofolate + 2 NADP+ <=> Folate + 2 NADPH + 2 H+ (R00940, EC 1.5.1.3). Catalysed by dihydrofolate reductase: DHFR.
- Dihydrofolate <=> Folate. Dihydrofolate + NADP+ <=> Folate + NADPH + H+ (R02236, EC 1.5.1.3). Catalysed by dihydrofolate reductase: DHFR.
- 6-Pyruvoyltetrahydropterin => 6-Lactoyl-5,6,7,8-tetrahydropterin. 6-Lactoyl-5,6,7,8-tetrahydropterin + NADP+ <=> 6-Pyruvoyltetrahydropterin + NADPH + H+ (R04285, EC 1.1.1.21). Catalysed by aldehyde reductase: LOC308267024 (308267024).
- 6-Lactoyl-5,6,7,8-tetrahydropterin => Tetrahydrobiopterin. Tetrahydrobiopterin + NADP+ <=> 6-Lactoyl-5,6,7,8-tetrahydropterin + NADPH + H+ (R01813, EC 1.1.1.153). Catalysed by sepiapterin reductase: SPR.
- Dihydrobiopterin <=> Tetrahydrobiopterin. Dihydrobiopterin + NADH + H+ <=> Tetrahydrobiopterin + NAD+ (R01793, EC 1.5.1.34). Catalysed by dihydropteridine reductase: QDPR (308263969).
- Dihydrobiopterin <=> Tetrahydrobiopterin. Dihydrobiopterin + NADPH + H+ <=> Tetrahydrobiopterin + NADP+ (R01794, EC 1.5.1.34). Catalysed by dihydropteridine reductase: QDPR.
- 7,8-Dihydrobiopterin => Tetrahydrobiopterin. Tetrahydrobiopterin + NADP+ <=> 7,8-Dihydrobiopterin + NADPH + H+ (R11765, EC 1.5.1.3). Catalysed by dihydrofolate reductase: DHFR.
- Sepiapterin => 7,8-Dihydrobiopterin. 7,8-Dihydrobiopterin + NADP+ <=> Sepiapterin + NADPH + H+ (R02975, EC 1.1.1.153). Catalysed by sepiapterin reductase: SPR.
- 6-Pyruvoyltetrahydropterin => 6-(1'-Hydroxy-2'-oxopropyl)-tetrahydropterin. 6-(1'-Hydroxy-2'-oxopropyl)-tetrahydropterin + NADP+ <=> 6-Pyruvoyltetrahydropterin + NADPH + H+ (R11763, EC 1.1.1.153, 1.1.1.213). Catalysed by sepiapterin reductase: SPR; aldo-keto reductase family 1 member C3: LOC308277734 (308277734).
- 6-(1'-Hydroxy-2'-oxopropyl)-tetrahydropterin => Tetrahydrobiopterin. Tetrahydrobiopterin + NADP+ <=> 6-(1'-Hydroxy-2'-oxopropyl)-tetrahydropterin + NADPH + H+ (R11764, EC 1.1.1.21). Catalysed by aldehyde reductase: LOC308267024.
- THF-polyglutamate => Tetrahydrofolate. THF-polyglutamate + (n-1) H2O <=> Tetrahydrofolate + (n-1) L-Glutamate (R04242, EC 3.4.19.9). Catalysed by gamma-glutamyl hydrolase: GGH (308262325).
